Organism: Frondihabitans australicus. Proteins placed by automatic annotation (unreviewed entries).

Member: beta-ketoacyl-[acyl-carrier-protein] synthase I (EC 2.3.1.41); beta-ketoacyl-[acyl-carrier-protein] synthase II (EC 2.3.1.179). Genes: C8E83_1071 (A0A495IF51)
  a fatty acyl-[ACP] + malonyl-[ACP] + H(+) = a 3-oxoacyl-[ACP] + holo-[ACP] + CO2 [RHEA:22836]
  (9Z)-hexadecenoyl-[ACP] + malonyl-[ACP] + H(+) = 3-oxo-(11Z)-octadecenoyl-[ACP] + holo-[ACP] + CO2 [RHEA:55040]
Other members. Genes: acpP (C8E83_1072, A0A495IDC9)

Pathway: fatty acid biosynthesis (lipid metabolism) in Frondihabitans australicus.
